Lipoprotein biosynthesis (N-acyl transfer) in Puia dinghuensis

Class: Protein modification. Proteins placed by automatic annotation (unreviewed entries).

Member: apolipoprotein N-acyltransferase (EC 2.3.1.269). Genes: lnt (GCM10011511_53120, A0A8J2UIN2)
  N-terminal S-1,2-diacyl-sn-glyceryl-L-cysteinyl-[lipoprotein] + a glycerophospholipid = N-acyl-S-1,2-diacyl-sn-glyceryl-L-cysteinyl-[lipoprotein] + a 2-acyl-sn-glycero-3-phospholipid + H(+) [RHEA:48228]
